Organism: Chryseobacterium angstadtii. Proteins placed by automatic annotation (unreviewed entries).

Sub-pathway: IMP from 5-formamido-1-(5-phospho-D-ribosyl)imidazole-4-carboxamide
Step 1 of 1: IMP cyclohydrolase (EC 3.5.4.10); phosphoribosylaminoimidazolecarboxamide formyltransferase (EC 2.1.2.3). Genes: purH (ACM46_14325, A0A0J7IB78)
  IMP + H2O = 5-formamido-1-(5-phospho-D-ribosyl)imidazole-4-carboxamide [RHEA:18445]
  (6R)-10-formyltetrahydrofolate + 5-amino-1-(5-phospho-beta-D-ribosyl)imidazole-4-carboxamide = 5-formamido-1-(5-phospho-D-ribosyl)imidazole-4-carboxamide + (6S)-5,6,7,8-tetrahydrofolate [RHEA:22192]

Sub-pathway: N(1)-(5-phospho-D-ribosyl)glycinamide from 5-phospho-alpha-D-ribose 1-diphosphate
Step 1 of 2: amidophosphoribosyltransferase (EC 2.4.2.14). Genes: purF (ACM46_12930, A0A0J7L7T9)
  5-phospho-beta-D-ribosylamine + L-glutamate + diphosphate = 5-phospho-alpha-D-ribose 1-diphosphate + L-glutamine + H2O [RHEA:14905]
Step 2 of 2: phosphoribosylamine--glycine ligase (EC 6.3.4.13). Genes: purD (ACM46_14320, A0A0J7L1N6)
  5-phospho-beta-D-ribosylamine + glycine + ATP = N(1)-(5-phospho-beta-D-ribosyl)glycinamide + ADP + phosphate + H(+) [RHEA:17453]

Sub-pathway: N(2)-formyl-N(1)-(5-phospho-D-ribosyl)glycinamide from N(1)-(5-phospho-D-ribosyl)glycinamide (10-formyl THF route)
Step 1 of 1: phosphoribosylglycinamide formyltransferase 1 (EC 2.1.2.2). Genes: purN (ACM46_14330, A0A0J7I9Y8)
  N(1)-(5-phospho-beta-D-ribosyl)glycinamide + (6R)-10-formyltetrahydrofolate = N(2)-formyl-N(1)-(5-phospho-beta-D-ribosyl)glycinamide + (6S)-5,6,7,8-tetrahydrofolate + H(+) [RHEA:15053]

Sub-pathway: 5-amino-1-(5-phospho-D-ribosyl)imidazole from N(2)-formyl-N(1)-(5-phospho-D-ribosyl)glycinamide
Step 2 of 2: phosphoribosylformylglycinamidine cyclo-ligase (EC 6.3.3.1). Genes: purM (ACM46_14335, A0A0J7I9Q0)
  2-formamido-N(1)-(5-O-phospho-beta-D-ribosyl)acetamidine + ATP = 5-amino-1-(5-phospho-beta-D-ribosyl)imidazole + ADP + phosphate + H(+) [RHEA:23032]

Sub-pathway: 5-amino-1-(5-phospho-D-ribosyl)imidazole-4-carboxylate from 5-amino-1-(5-phospho-D-ribosyl)imidazole (N5-CAIR route)
Step 1 of 2: 5-(carboxyamino)imidazole ribonucleotide synthase (EC 6.3.4.18). Genes: purK (ACM46_08510, A0A0J7ICX7)
  5-amino-1-(5-phospho-beta-D-ribosyl)imidazole + hydrogencarbonate + ATP = 5-carboxyamino-1-(5-phospho-D-ribosyl)imidazole + ADP + phosphate + 2 H(+) [RHEA:19317]
Step 2 of 2: 5-(carboxyamino)imidazole ribonucleotide mutase (EC 5.4.99.18). Genes: purE (ACM46_08525, A0A0J7IEI7)
  5-carboxyamino-1-(5-phospho-D-ribosyl)imidazole + H(+) = 5-amino-1-(5-phospho-D-ribosyl)imidazole-4-carboxylate [RHEA:13193]

Sub-pathway: 5-amino-1-(5-phospho-D-ribosyl)imidazole-4-carboxamide from 5-amino-1-(5-phospho-D-ribosyl)imidazole-4-carboxylate
Step 1 of 2: phosphoribosylaminoimidazolesuccinocarboxamide synthase (EC 6.3.2.6). Genes: purC (ACM46_12920, A0A0J7IF72)
  5-amino-1-(5-phospho-D-ribosyl)imidazole-4-carboxylate + L-aspartate + ATP = (2S)-2-[5-amino-1-(5-phospho-beta-D-ribosyl)imidazole-4-carboxamido]succinate + ADP + phosphate + 2 H(+) [RHEA:22628]
Step 2 of 2: adenylosuccinate lyase (EC 4.3.2.2). Genes: ACM46_10655 (A0A0J7IGU1)
  N(6)-(1,2-dicarboxyethyl)-AMP = fumarate + AMP [RHEA:16853]
  (2S)-2-[5-amino-1-(5-phospho-beta-D-ribosyl)imidazole-4-carboxamido]succinate = 5-amino-1-(5-phospho-beta-D-ribosyl)imidazole-4-carboxamide + fumarate [RHEA:23920]

Pathway: IMP biosynthesis via de novo pathway (purine metabolism) in Chryseobacterium angstadtii.
